Organism: Monopterus albus. Proteins placed by automatic annotation (unreviewed entries).

Other members. Genes: ENSMALG00000003676.1 (A0A3Q3IWD2), ENSMALG00000011018.1 (A0A3Q3JG60), ENSMALG00000016727.1 (A0A3Q3K6R9)

Pathway: protein neddylation (protein modification) in Monopterus albus.
